Cyanoamino acid metabolism in unclassified RF39 Mollicutes (metagenomic species pangenome msp_1252)
Subsystem of Gut microbiome atlas model msp_1252, a genome-scale metabolic model of unclassified RF39 Mollicutes (metagenomic species pangenome msp_1252). It holds 5 reactions.
The model file names no subsystems; reactions are grouped by the subsystem or pathway that their identifiers have in BiGG, VMH, KEGG or MetaCyc, so a group may be only a fragment of its pathway.

reaction | equation | compartment | EC | gene rule | PMID
rxn01377: gamma-Amino-gamma-cyanobutanoate aminohydrolase | NH3 + L-Glutamate => 2 H2O + H+ + 4-Amino-4-cyanobutanoic acid | cytosol | 3.5.5.1 | - | -
rxn02139: amygdalin beta-glucosidase | H2O + (R)-Amygdalin => D-Glucose + (R)-Prunasin | cytosol | 3.2.1.117 | - | -
rxn01860: (R)-Prunasin beta-D-glucohydrolase | H2O + (R)-Prunasin => D-Glucose + Mandelonitrile | cytosol | 3.2.1.118 | - | -
rxn02525: alpha-Aminopropiononitrile aminohydrolase | NH3 + Alanine => 2 H2O + H+ + alpha-Aminopropiononitrile | cytosol | 3.5.5.1 | - | -
rxn09519: nitrilase | NH3 + L-Alanine => 2 H2O + H+ + alpha-Aminopropiononitrile | cytosol | 3.5.5.1 | - | -